Pathway: Methane metabolism - Dyella stictolepturae 20L07
KEGG pathway dsg00680
Organism: Dyella stictolepturae 20L07 (Prokaryotes > Bacteria > other Gammaproteobacteria > Lysobacterales)
Genes are placed on KEGG's reference pathway by orthology. The organism may not use every step.
Only part of this genome's gene assignments is listed here.
Class: Metabolism > Energy metabolism

Reactions:
Acetate <=> Acetyl-CoA. ATP + Acetate + CoA <=> AMP + Diphosphate + Acetyl-CoA (R00235, EC 6.2.1.1). Catalysed by acetyl-CoA synthetase: acs (ACQZ29_18105).
2-Phospho-D-glycerate <=> 3-Phospho-D-glycerate (R01518, EC 5.4.2.11). Catalysed by 2,3-bisphosphoglycerate-dependent phosphoglycerate mutase: gpmA (ACQZ29_17275).
